Carbon fixation pathways in prokaryotes - Telmatocola sphagniphila
KEGG pathway tsph00720
Organism: Telmatocola sphagniphila (Prokaryotes > Bacteria > Planctomycetota > Telmatocola)
The steps and any description are KEGG's general ones. This genome's genes are matched to them by orthology.
Class: Metabolism > Energy metabolism

Carbon fixation is an important pathway for autotrophs living in various environments. Plants and cyanobacteria fix CO2 as organic compounds using solar energy mainly by the reductive pentose phosphate cycle (also called Calvin cycle, Calvin-Benson cycle, or Calvin-Benson-Bassham cycle). There are, at least, five additional carbon fixation pathways known to exist in autotrophic bacteria and archaea, which differ in reducing compounds, energy source, and oxygen sensitivity of enzymes. (i) The reductive citric acid cycle (Arnon-Buchanan cycle) is found in microaerophiles and anaerobes, such as green sulfur bacteria. In one complete turn of this cycle, four molecules of CO2 are fixed by the enzymes that are sensitive to oxygen, resulting in the production of one molecule of oxaloacetate, which is itself an intermediate of the cycle. (ii) The reductive acetyl-CoA pathway (Wood-Ljungdahl pathway) is found in strictly anaerobic bacteria and archaea (Proteobacteria, Planctomycetes, Spirochaetes, and Euryarchaeota), some of which are methane-forming. A bifunctional enzyme, carbon monoxide dehydrogenase/acetyl-CoA synthase, catalyzes the reactions from CO2 to CO and from CO2 to a methyl group, and then to generate acetyl-CoA. (iii) The 3-hydroxypropionate bicycle is found in some green non-sulphur bacteria of the family Chloroflexaceae. In one complete turn of this bicycle, three molecules of bicarbonate are converted into one molecule of pyruvate. In addition, this bicycle provides the secondary benefit of useful intermediates for biosynthesis: acetyl-CoA, glyoxylate, and succinyl-CoA. (iv) The hydroxypropionate-hydroxybutyrate cycle is found in aerobic Crenarchaeota, Acidianus, Metallosphaera, and Sulfolobales. Some of the intermediates and the carboxylation reactions are the same as in the 3-hydroxypropionate bicycle. One complete turn of this cycle generates two molecules of acetyl-CoA, one of which is reutilized in the the cycle and the other is removed for cell material biosynthesis. (v) The dicarboxylate-hydroxybutyrate cycle was named after its intermediates: succinate (a kind of dicarboxylate) and hydroxybutyrate. This cycle has been found only in Ignicoccus hospitals, a strictly anaerobic hyperthermophilic archaea. Recent genome study suggests that this cycle may exist in Desulfurococcales (to which Ignicoccus belongs) and Thermoproteales (a taxon close to the origin of archaea). The first half of the cycle, from acetyl-CoA to succinate-CoA, corresponds to the reductive citric acid cycle and the latter half of the cycle, from succinate-CoA to two molecules of acetyl-CoA, corresponds to the hydroxypropionate-hydroxybutyrate cycle.

Reductive citrate cycle (Arnon-Buchanan cycle) (module M00173, partly present)
1. Acetyl-CoA => Pyruvate. 2 Reduced ferredoxin + Acetyl-CoA + CO2 + 2 H+ <=> 2 Oxidized ferredoxin + Pyruvate + CoA (R01196, EC 1.2.7.11). Catalysed by 2-oxoglutarate/2-oxoacid ferredoxin oxidoreductase subunit alpha: KIH39_05990; 2-oxoglutarate/2-oxoacid ferredoxin oxidoreductase subunit beta: KIH39_05985.
2. Pyruvate => Phosphoenolpyruvate. ATP + Pyruvate + Orthophosphate <=> AMP + Phosphoenolpyruvate + Diphosphate (R00206, EC 2.7.9.1). Catalysed by pyruvate, orthophosphate dikinase: ppdK (KIH39_03550).
3. Phosphoenolpyruvate => Oxaloacetate. Reaction R00345. No gene is listed for this step.
* Alternative to steps 2-3: Pyruvate => Oxaloacetate. ATP + Pyruvate + HCO3- <=> ADP + Orthophosphate + Oxaloacetate (R00344, EC 6.4.1.1). Catalysed by pyruvate carboxylase: KIH39_13260.
4. Oxaloacetate => (S)-Malate. (S)-Malate + NAD+ <=> Oxaloacetate + NADH + H+ (R00342, EC 1.1.1.37). Catalysed by malate dehydrogenase: KIH39_00690.
5. (S)-Malate <=> Fumarate. (S)-Malate <=> Fumarate + H2O (R01082, EC 4.2.1.2). Catalysed by fumarate hydratase, class II: fumC (KIH39_10445).
6. Fumarate <=> Succinate. Quinone + Succinate <=> Hydroquinone + Fumarate (R02164, EC 1.3.5.1). Catalysed by succinate dehydrogenase flavoprotein subunit: KIH39_14235; succinate dehydrogenase iron-sulfur subunit: KIH39_14240; succinate dehydrogenase cytochrome b subunit: KIH39_14230.
7. Succinate => Succinyl-CoA. ATP + Succinate + CoA <=> ADP + Orthophosphate + Succinyl-CoA (R00405, EC 6.2.1.5). Catalysed by succinyl-CoA synthetase alpha subunit: sucD (KIH39_16825); succinyl-CoA synthetase beta subunit: sucC (KIH39_16815).
8. Succinyl-CoA => 2-Oxoglutarate. 2 Reduced ferredoxin + Succinyl-CoA + CO2 + 2 H+ <=> 2 Oxidized ferredoxin + 2-Oxoglutarate + CoA (R01197, EC 1.2.7.11, 1.2.7.3). Catalysed by 2-oxoglutarate/2-oxoacid ferredoxin oxidoreductase subunit alpha: KIH39_05990; 2-oxoglutarate/2-oxoacid ferredoxin oxidoreductase subunit beta: KIH39_05985.
9. 2-Oxoglutarate => Isocitrate. Isocitrate + NADP+ <=> 2-Oxoglutarate + CO2 + NADPH + H+ (R00267, EC 1.1.1.42). Catalysed by isocitrate dehydrogenase: icd (KIH39_24270).
10. Isocitrate => cis-Aconitate. Isocitrate <=> cis-Aconitate + H2O (R01900, EC 4.2.1.3). Catalysed by aconitate hydratase: acnA (KIH39_03605).
11. cis-Aconitate => Citrate. Citrate <=> cis-Aconitate + H2O (R01325, EC 4.2.1.3). Catalysed by aconitate hydratase: acnA.
12. Citrate => (3S)-Citryl-CoA. Reaction R01322. No gene is listed for this step.
13. (3S)-Citryl-CoA => Oxaloacetate + Acetyl-CoA. Reaction R00354. No gene is listed for this step.

Further reactions
* Acetyl-CoA => Malonyl-CoA. ATP + Acetyl-CoA + HCO3- <=> ADP + Orthophosphate + Malonyl-CoA (R00742, EC 6.4.1.2). Catalysed by acetyl-CoA carboxylase, biotin carboxylase subunit: accC (KIH39_19000); acetyl-CoA carboxylase carboxyl transferase subunit alpha: KIH39_16890; acetyl-CoA carboxylase carboxyl transferase subunit beta: accD (KIH39_00675); acetyl-CoA carboxylase biotin carboxyl carrier protein: accB (KIH39_19005).
* Acetoacetyl-CoA => Acetyl-CoA. 2 Acetyl-CoA <=> CoA + Acetoacetyl-CoA (R00238, EC 2.3.1.9). Catalysed by acetyl-CoA C-acetyltransferase: KIH39_03600.
* CO2 => Formate. CO2 + Hydrogen <=> Formate (R12754, EC 1.17.98.5). Catalysed by formate dehydrogenase (hydrogenase) / hydrogen-dependent carbon dioxide reductase: KIH39_23365.
* Formate + Tetrahydrofolate => 10-Formyltetrahydrofolate. Tetrahydrofolate + Formate + ATP <=> ADP + Orthophosphate + 10-Formyltetrahydrofolate (R00943, EC 6.3.4.3). Catalysed by formate--tetrahydrofolate ligase: KIH39_23555.
* 10-Formyltetrahydrofolate => 5,10-Methenyltetrahydrofolate. 5,10-Methenyltetrahydrofolate + H2O <=> 10-Formyltetrahydrofolate + H+ (R01655, EC 3.5.4.9). Catalysed by methylenetetrahydrofolate dehydrogenase (NADP+) / methenyltetrahydrofolate cyclohydrolase: folD (KIH39_26045).
* 5,10-Methenyltetrahydrofolate => 5,10-Methylenetetrahydrofolate. 5,10-Methylenetetrahydrofolate + NADP+ <=> 5,10-Methenyltetrahydrofolate + NADPH (R01220, EC 1.5.1.5). Catalysed by methylenetetrahydrofolate dehydrogenase (NADP+) / methenyltetrahydrofolate cyclohydrolase: folD.
* Acetyl phosphate <=> Acetate. ATP + Acetate <=> ADP + Acetyl phosphate (R00315, EC 2.7.2.1). Catalysed by acetate kinase: KIH39_14080, KIH39_19495.
* Acetate => Acetyl-CoA. ATP + Acetate + CoA <=> AMP + Diphosphate + Acetyl-CoA (R00235, EC 6.2.1.1). Catalysed by acetyl-CoA synthetase: acs (KIH39_01350), KIH39_05300.
